PSME_00049662 targets
Pseudotsuga menziesii, PlantRegMap

Method: promoter scan with the factor's binding motif, no further support

Genes with the motif in their promoter (596):
PSME_00000036, PSME_00000081, PSME_00000108, PSME_00000374, PSME_00000443, PSME_00000445, PSME_00000446, PSME_00000475, PSME_00000638, PSME_00000805, PSME_00000876, PSME_00000918, PSME_00000920, PSME_00000986, PSME_00001036, PSME_00001044, PSME_00001154, PSME_00001169, PSME_00001351, PSME_00001498, PSME_00001543, PSME_00001890, PSME_00001907, PSME_00001938, PSME_00001984,
PSME_00001985, PSME_00002163, PSME_00002175, PSME_00002272, PSME_00002306, PSME_00002349, PSME_00002623, PSME_00002677, PSME_00002680, PSME_00002789, PSME_00002791, PSME_00002792, PSME_00002817, PSME_00002880, PSME_00002976, PSME_00003023, PSME_00003118, PSME_00003198, PSME_00003323, PSME_00003423, PSME_00003536, PSME_00003690, PSME_00003701, PSME_00003763, PSME_00003802,
PSME_00003813, PSME_00003881, PSME_00003895, PSME_00003923, PSME_00003941, PSME_00004001, PSME_00004004, PSME_00004011, PSME_00004088, PSME_00004191, PSME_00004196, PSME_00004437, PSME_00004438, PSME_00004563, PSME_00004581, PSME_00004757, PSME_00004780, PSME_00005293, PSME_00005300, PSME_00005460, PSME_00005466, PSME_00005636, PSME_00005681, PSME_00005876, PSME_00005902,
PSME_00005969, PSME_00006015, PSME_00006017, PSME_00006103, PSME_00006270, PSME_00006345, PSME_00006348, PSME_00006388, PSME_00006490, PSME_00006542, PSME_00006654, PSME_00006787, PSME_00006790, PSME_00006870, PSME_00006877, PSME_00007097, PSME_00007168, PSME_00007328, PSME_00007422, PSME_00007798, PSME_00007810, PSME_00007812, PSME_00007850, PSME_00007894, PSME_00007896,
PSME_00007989, PSME_00007990, PSME_00008049, PSME_00008126, PSME_00008177, PSME_00008243, PSME_00008365, PSME_00008457, PSME_00008588, PSME_00008716, PSME_00008904, PSME_00008908, PSME_00008909, PSME_00008947, PSME_00008980, PSME_00009007, PSME_00009227, PSME_00009406, PSME_00009418, PSME_00009488, PSME_00009560, PSME_00009837, PSME_00009850, PSME_00009901, PSME_00009931,
PSME_00010118, PSME_00010195, PSME_00010201, PSME_00010378, PSME_00010396, PSME_00010405, PSME_00010407, PSME_00010690, PSME_00010881, PSME_00010967, PSME_00010994, PSME_00011004, PSME_00011056, PSME_00011082, PSME_00011294, PSME_00011509, PSME_00011619, PSME_00011682, PSME_00011871, PSME_00012065, PSME_00012180, PSME_00012259, PSME_00012268, PSME_00012777, PSME_00012877,
PSME_00013007, PSME_00013081, PSME_00013135, PSME_00013337, PSME_00013463, PSME_00013508, PSME_00013585, PSME_00013697, PSME_00013736, PSME_00013835, PSME_00014180, PSME_00014232, PSME_00014233, PSME_00014296, PSME_00014326, PSME_00014482, PSME_00014862, PSME_00014881, PSME_00015016, PSME_00015148, PSME_00015292, PSME_00015346, PSME_00015428, PSME_00015431, PSME_00015452,
PSME_00015568, PSME_00015625, PSME_00015659, PSME_00015661, PSME_00015889, PSME_00016063, PSME_00016075, PSME_00016083, PSME_00016101, PSME_00016110, PSME_00016277, PSME_00016339, PSME_00016351, PSME_00016382, PSME_00016453, PSME_00016467, PSME_00016579, PSME_00016717, PSME_00016998, PSME_00017019, PSME_00017042, PSME_00017044, PSME_00017066, PSME_00017170, PSME_00017446,
PSME_00017519, PSME_00017780, PSME_00017836, PSME_00017842, PSME_00017986, PSME_00018033, PSME_00018037, PSME_00018103, PSME_00018126, PSME_00018528, PSME_00018700, PSME_00018817, PSME_00019172, PSME_00019224, PSME_00019270, PSME_00019344, PSME_00019427, PSME_00019479, PSME_00019570, PSME_00019792, PSME_00019835, PSME_00019857, PSME_00019876, PSME_00020101, PSME_00020310,
PSME_00020507, PSME_00020512, PSME_00020611, PSME_00020644, PSME_00020674, PSME_00020747, PSME_00020812, PSME_00020814, PSME_00020861, PSME_00020918, PSME_00021125, PSME_00021143, PSME_00021379, PSME_00021426, PSME_00021711, PSME_00021839, PSME_00021974, PSME_00022038, PSME_00022066, PSME_00022145, PSME_00022150, PSME_00022251, PSME_00022568, PSME_00022638, PSME_00022660,
PSME_00022730, PSME_00022732, PSME_00022943, PSME_00023189, PSME_00023191, PSME_00023363, PSME_00023432, PSME_00023436, PSME_00023482, PSME_00023600, PSME_00023703, PSME_00023752, PSME_00023875, PSME_00023880, PSME_00024005, PSME_00024122, PSME_00024192, PSME_00024320, PSME_00024377, PSME_00024837, PSME_00024866, PSME_00025234, PSME_00025328, PSME_00025475, PSME_00025511,
PSME_00025523, PSME_00025532, PSME_00025645, PSME_00025743, PSME_00025892, PSME_00026027, PSME_00026045, PSME_00026065, PSME_00026094, PSME_00026106, PSME_00026226, PSME_00026381, PSME_00026468, PSME_00026541, PSME_00026578, PSME_00026677, PSME_00026702, PSME_00026747, PSME_00027004, PSME_00027058, PSME_00027182, PSME_00027184, PSME_00027297, PSME_00027344, PSME_00027631,
PSME_00027820, PSME_00027853, PSME_00028077, PSME_00028516, PSME_00028517, PSME_00028707, PSME_00028766, PSME_00028849, PSME_00028916, PSME_00028925, PSME_00028939, PSME_00028952, PSME_00029018, PSME_00029102, PSME_00029180, PSME_00029216, PSME_00029246, PSME_00029334, PSME_00029552, PSME_00029553, PSME_00030026, PSME_00030269, PSME_00030392, PSME_00030714, PSME_00030874,
PSME_00031000, PSME_00031256, PSME_00031396, PSME_00031555, PSME_00031612, PSME_00031703, PSME_00031842, PSME_00032014, PSME_00032153, PSME_00032244, PSME_00032334, PSME_00032503, PSME_00032549, PSME_00032588, PSME_00032634, PSME_00032889, PSME_00032924, PSME_00033013, PSME_00033094, PSME_00033351, PSME_00033520, PSME_00033699, PSME_00033710, PSME_00033737, PSME_00033795,
PSME_00033843, PSME_00034259, PSME_00034539, PSME_00034852, PSME_00034926, PSME_00034971, PSME_00034972, PSME_00034973, PSME_00035019, PSME_00035035, PSME_00035263, PSME_00035288, PSME_00035439, PSME_00035487, PSME_00035511, PSME_00035657, PSME_00035702, PSME_00035900, PSME_00035917, PSME_00036004, PSME_00036255, PSME_00036356, PSME_00036702, PSME_00036749, PSME_00036870,
PSME_00036915, PSME_00036917, PSME_00037174, PSME_00037227, PSME_00037322, PSME_00037468, PSME_00037485, PSME_00037491, PSME_00037497, PSME_00037702, PSME_00037906, PSME_00037929, PSME_00037977, PSME_00038042, PSME_00038043, PSME_00038196, PSME_00038207, PSME_00038359, PSME_00038402, PSME_00038429, PSME_00038536, PSME_00038634, PSME_00038702, PSME_00038708, PSME_00038821,
PSME_00039085, PSME_00039112, PSME_00039170, PSME_00039226, PSME_00039290, PSME_00039439, PSME_00039486, PSME_00039650, PSME_00039651, PSME_00039731, PSME_00039776, PSME_00039825, PSME_00039997, PSME_00040036, PSME_00040095, PSME_00040127, PSME_00040128, PSME_00040283, PSME_00040364, PSME_00040415, PSME_00040491, PSME_00040843, PSME_00040861, PSME_00040897, PSME_00041013,
PSME_00041039, PSME_00041149, PSME_00041582, PSME_00041750, PSME_00042024, PSME_00042033, PSME_00042164, PSME_00042263, PSME_00042476, PSME_00042712, PSME_00042732, PSME_00042780, PSME_00042940, PSME_00043053, PSME_00043059, PSME_00043125, PSME_00043138, PSME_00043147, PSME_00043154, PSME_00043309, PSME_00043314, PSME_00043483, PSME_00043584, PSME_00043798, PSME_00043813,
PSME_00044021, PSME_00044025, PSME_00044050, PSME_00044069, PSME_00044266, PSME_00044543, PSME_00044648, PSME_00044703, PSME_00044843, PSME_00044965, PSME_00045002, PSME_00045074, PSME_00045140, PSME_00045156, PSME_00045171, PSME_00045531, PSME_00045539, PSME_00045638, PSME_00045671, PSME_00045823, PSME_00046007, PSME_00046035, PSME_00046048, PSME_00046430, PSME_00046456,
PSME_00046820, PSME_00046830, PSME_00046929, PSME_00046955, PSME_00047002, PSME_00047031, PSME_00047165, PSME_00047187, PSME_00047426, PSME_00047441, PSME_00047663, PSME_00047688, PSME_00047761, PSME_00047903, PSME_00048100, PSME_00048104, PSME_00048237, PSME_00048301, PSME_00048471, PSME_00048534, PSME_00048564, PSME_00048571, PSME_00048965, PSME_00048968, PSME_00049073,
PSME_00049168, PSME_00049266, PSME_00049446, PSME_00049570, PSME_00049571, PSME_00049650, PSME_00049791, PSME_00049872, PSME_00049946, PSME_00049973, PSME_00050099, PSME_00050431, PSME_00050456, PSME_00050546, PSME_00050613, PSME_00050643, PSME_00050843, PSME_00051056, PSME_00051202, PSME_00051313, PSME_00051348, PSME_00051457, PSME_00051484, PSME_00051503, PSME_00051550,
PSME_00051589, PSME_00051646, PSME_00051657, PSME_00051667, PSME_00051906, PSME_00051978, PSME_00052018, PSME_00052063, PSME_00052353, PSME_00052443, PSME_00052466, PSME_00052797, PSME_00052885, PSME_00052971, PSME_00052994, PSME_00053121, PSME_00053129, PSME_00053200, PSME_00053215, PSME_00053245, PSME_00053281, PSME_00053394, PSME_00053395, PSME_00053446, PSME_00053463,
PSME_00053539, PSME_00053572, PSME_00053704, PSME_00053847, PSME_00053857, PSME_00053887, PSME_00054184, PSME_00054258, PSME_00054354, PSME_00054431, PSME_00054447, PSME_00054527, PSME_00054609, PSME_00054643, PSME_00054681, PSME_00054748, PSME_00054841, PSME_00054958, PSME_00055073, PSME_00055098, PSME_00055113, PSME_00055353, PSME_00055468, PSME_00055577, PSME_00055818,
PSME_00055912, PSME_00056093, PSME_00056129, PSME_00056177, PSME_00056217, PSME_00056306, PSME_00056386, PSME_00056413, PSME_00056446, PSME_00056456, PSME_00056510, PSME_00056602, PSME_00056610, PSME_00056615, PSME_00056625, PSME_00056932, PSME_00056972, PSME_00057014, PSME_00057104, PSME_00057180, PSME_00057241
